Organism: Aquimarina amphilecti. Proteins placed by automatic annotation (unreviewed entries).

Sub-pathway: menaquinol from 1,4-dihydroxy-2-naphthoate
Step 1 of 2: 1,4-dihydroxy-2-naphthoate polyprenyltransferase (EC 2.5.1.74). Genes: menA (SAMN04487910_0483, A0A1H7GUV5)
  an all-trans-polyprenyl diphosphate + 1,4-dihydroxy-2-naphthoate + H(+) = a 2-demethylmenaquinol + CO2 + diphosphate [RHEA:26478]
Step 2 of 2: demethylmenaquinone methyltransferase (EC 2.1.1.163). Genes: menG (SAMN04487910_1589, A0A1H7M4K8)
  a 2-demethylmenaquinol + S-adenosyl-L-methionine = a menaquinol + S-adenosyl-L-homocysteine + H(+) [RHEA:42640]

Not placed at a step:
Member: 2-succinyl-5-enolpyruvyl-6-hydroxy-3-cyclohexene-1-carboxylic-acid synthase (EC 2.2.1.9). Genes: menD (SAMN04487910_0819, A0A1H7I3F0)
  isochorismate + 2-oxoglutarate + H(+) = 5-enolpyruvoyl-6-hydroxy-2-succinyl-cyclohex-3-ene-1-carboxylate + CO2 [RHEA:25593]
Member: 1,4-dihydroxy-2-naphthoyl-CoA synthase (EC 4.1.3.36). Genes: menB (SAMN04487910_0815, A0A1H7I1U8)
  2-succinylbenzoyl-CoA + H(+) = 1,4-dihydroxy-2-naphthoyl-CoA + H2O [RHEA:26562]

Pathway: menaquinone biosynthesis (quinol/quinone metabolism) in Aquimarina amphilecti.
